Pyruvate oxidation in Gudongella oleilytica W6

Genome GCF_004101785.1 (Tissierellia); 6 of 10 orthologous groups present.

- AcoB, Pyruvate/2-oxoglutarate/acetoin dehydrogenase complex, dehydrogenase (E1) component, beta subunit (COG0022; EC 1.2.4.1): EC328_RS03630 (WP_128425541.1, 323 aa), EC328_RS09820 (WP_128426625.1, 326 aa)
  N(6)-[(R)-lipoyl]-L-lysyl-[protein] + pyruvate + H(+) = N(6)-[(R)-S(8)-acetyldihydrolipoyl]-L-lysyl-[protein] + CO2
- AceF, Pyruvate/2-oxoglutarate dehydrogenase complex, dihydrolipoamide acyltransferase (E2) component (COG0508; EC 2.3.1.12): EC328_RS03640 (WP_128425543.1, 434 aa), EC328_RS09825 (WP_128426626.1, 430 aa)
  N(6)-[(R)-dihydrolipoyl]-L-lysyl-[protein] + acetyl-CoA = N(6)-[(R)-S(8)-acetyldihydrolipoyl]-L-lysyl-[protein] + CoA
- PorA, Pyruvate:ferredoxin oxidoreductase or related 2-oxoacid:ferredoxin oxidoreductase, alpha subunit (COG0674; EC 1.2.7.1): EC328_RS05855 (WP_128425927.1, 378 aa), EC328_RS07255 (WP_128426153.1, 559 aa), EC328_RS08565 (WP_128426398.1, 354 aa), EC328_RS10255 (WP_128426703.1, 1171 aa)
  2 oxidized [2Fe-2S]-[ferredoxin] + pyruvate + CoA = 2 reduced [2Fe-2S]-[ferredoxin] + acetyl-CoA + CO2 + H(+)
- PorB, Pyruvate:ferredoxin oxidoreductase or related 2-oxoacid:ferredoxin oxidoreductase, beta subunit (COG1013; EC 1.2.7.1): EC328_RS05850 (WP_128425926.1, 273 aa), EC328_RS07260 (WP_128426154.1, 282 aa), EC328_RS08560 (WP_128426397.1, 248 aa), EC328_RS10255 (WP_128426703.1, 1171 aa)
  2 oxidized [2Fe-2S]-[ferredoxin] + pyruvate + CoA = 2 reduced [2Fe-2S]-[ferredoxin] + acetyl-CoA + CO2 + H(+)
- PorG, Pyruvate:ferredoxin oxidoreductase or related 2-oxoacid:ferredoxin oxidoreductase, gamma subunit (COG1014; EC 1.2.7.1): EC328_RS00875 (WP_128425047.1, 189 aa), EC328_RS05845 (WP_128425925.1, 175 aa), EC328_RS07255 (WP_128426153.1, 559 aa), EC328_RS08555 (WP_128426396.1, 183 aa), EC328_RS10255 (WP_128426703.1, 1171 aa)
  2 oxidized [2Fe-2S]-[ferredoxin] + pyruvate + CoA = 2 reduced [2Fe-2S]-[ferredoxin] + acetyl-CoA + CO2 + H(+)
- AcoA, TPP-dependent pyruvate or acetoin dehydrogenase subunit alpha (COG1071; EC 1.2.4.1): EC328_RS03625 (WP_276318544.1, 326 aa), EC328_RS09815 (WP_128426624.1, 360 aa)
  N(6)-[(R)-lipoyl]-L-lysyl-[protein] + pyruvate + H(+) = N(6)-[(R)-S(8)-acetyldihydrolipoyl]-L-lysyl-[protein] + CO2
Not found in this genome: PorD (COG1144), PflD (COG1882), AceE (COG2609), PDC1 (COG3961)
